Organism: Homo sapiens
Evidence: text mining, prediction, high-throughput screens or automatic expansion of pathway diagrams; not curated as such by hand

Text-mined or predicted regulation:
1. AR (Androgen receptor) regulates transcription of [this gene product] [HTRIdb, ReMap, DoRothEA confidence D; PMID 20610535]
2. Transcription factors without a cited paper, each regulates transcription of [this gene product]: ATF3, CDX2, CEBPB, E2F7, ELF3, EPAS1, ESRRA, FOS, FOSL1, FOSL2, FOXM1, FOXO1, GATA6, GRHL2, HIF1A, HNF1B, IRF1, JUN, JUND, KLF4, KLF6, MAX, NFIC, NR1H2, NR3C1, NR5A2, OTX2, PAX6, PBX3, PGR, PPARG, PROX1, RELA, RFX5, SMAD3, SMAD4, SNAI2, SP1, STAT3, TCF12, TCF7L2, TEAD1, TEAD4, TFAP2A, TP63, USF1, YY1, ZC3H8, ZEB1, ZNF217, ZNF750 [ReMap, DoRothEA confidence D]; CEBPA, CTCF, FOXA1, HNF4A, TFAP2C [PAZAR, DoRothEA confidence D]; E2F1 [JASPAR, PAZAR, DoRothEA confidence C]; ETS1 [ARACNe-GTEx, PAZAR, ReMap, DoRothEA confidence B]; GATA2 [ENCODE-proximal, PAZAR, DoRothEA confidence D]; GATA3, SPI1, STAT1, TAL1 [PAZAR, ReMap, DoRothEA confidence B]; MITF [ARACNe-GTEx, PAZAR, DoRothEA confidence D]; RAD21 [ENCODE-proximal]; RUNX2 [ARACNe-GTEx, ReMap, DoRothEA confidence C]; TWIST1 [HOCOMOCO, ReMap, DoRothEA confidence C]

Target: MYOF
Identifier: Q9NZM1
Protein name: Myoferlin